# Protein homeostasis > protein quality control > ribosome-associated chaperone activities > co-chaperone (Jjj1)

Organism: Prasinoderma coloniale
Source: MapMan bin assignment (PLAZA 5.0)

Genes assigned to this bin (1):
- PRCOL_00006068

Identifier: 19.1.2.2
Parent bin: Protein homeostasis > protein quality control > ribosome-associated chaperone activities
